One subsystem of 293424.7 (emmamglass/bacterialvaginosis_interactions), a genome-scale metabolic model of uncultured Gardnerella sp.: 11 reactions and 8 genes.
The model file names no subsystems; reactions are grouped by the subsystem or pathway that their identifiers have in BiGG, VMH, KEGG or MetaCyc, so a group may be only a fragment of its pathway.
Gene identifiers with a prefix, such as gva:HMPREF0424_0647, appear to be sequence matches in KEGG and can belong to other species.

1. HPROa, EC 1.5.1.2
   NAD + trans-4-Hydroxy-L-proline <-> NADH + 3-Hydroxy-L-1-pyrroline-5-carboxylate + 2 H+  (cytosol)
   Genes: gva:HMPREF0424_0647

2. L-hydroxyproline dehydrogenase (NADP), EC 1.5.1.2
   NADP + trans-4-Hydroxy-L-proline <-> NADPH + 2 H+ + 3-Hydroxy-L-1-pyrroline-5-carboxylate  (cytosol)
   Genes: gva:HMPREF0424_0647

3. rxn05124, EC 1.4.3.-, 1.4.3.M3
   gamma-L-Glutamylputrescine + H2O + O2 -> gamma-glutamyl-gamma-butyraldehyde + NH3 + H2O2  (cytosol)
   Genes: bac:BamMC406_5161

4. L-Ornithine Ammonia-Lyase (Cyclizing; L-Proline-Forming), EC 4.3.1.12
   Ornithine -> L-Proline + NH3  (cytosol)
   Genes: car:cauri_1343

5. 1-pyrroline-5-carboxylate reductase, EC 1.5.1.2
   NADP + L-Proline <-> NADPH + 1-Pyrroline-5-carboxylate + 2 H+  (cytosol)
   Genes: gva:HMPREF0424_0647

6. 1-pyrroline-5-carboxylate reductase, EC 1.5.1.2
   NAD + L-Proline <-> NADH + 2 H+ + 1-Pyrroline-5-carboxylate  (cytosol)
   Genes: gva:HMPREF0424_0647

7. 4-Guanidinobutanamide amidohydrolase, EC 3.5.1.4
   4-Guanidinobutanamide + H2O -> 4-Guanidinobutanoate + NH3  (cytosol)
   Genes: lagg:B0E33_10030

8. Acetyl-Coa:Putrescine N-Acetyltransferase, EC 2.3.1.57
   Putrescine + Acetyl-CoA -> N-Acetylputrescine + CoA + H+  (cytosol)
   Genes: lcn:C270_02020

9. L-erythro-4-Hydroxyglutamate:2-oxoglutarate aminotransferase, EC 2.6.1.1, 2.6.1.23
   (2S,4R)-2-amino-4-hydroxypentanedioate + 2-Oxoglutarate <-> (2R)-2-hydroxy-4-oxopentanedioate + L-Glutamate  (cytosol)
   Genes: gva:HMPREF0424_1220

10. ATP-L-glutamate 5-phosphotransferase, EC 2.7.2.11
   ATP + L-Glutamate <-> ADP + L-Glutamyl 5-phosphate  (cytosol)
   Genes: gva:HMPREF0424_1221

11. Glutamate-5-Semialdehyde Dehydrogenase, Glyoxysome, EC 1.2.1.41
   L-Glutamyl 5-phosphate + NADPH + H+ -> L-Glutamate5-semialdehyde + NADP + Phosphate  (cytosol)
   Genes: gva:HMPREF0424_1018

Subsystem: Arginine and proline metabolism